Organic anion transport by SLC5/17/25 transporters

Organism: Rattus norvegicus
Source: Reactome R-RNO-428643

Inferred computationally, by protein orthology, from the curated human pathway; names of forms and residue numbers follow that pathway's proteins.

Evidence (PubMed): 12811560, 18446519

Part of: SLC-mediated transport of organic anions

Steps, following the curated links (steps without a link are placed after those that make their inputs), forming a cycle whose starting point here is arbitrary:

Step 1: SLC25A10 mediates exchange of malate and phosphate
Reaction: MAL [mitochondrial matrix] + Pi [cytosol] -> Pi [mitochondrial matrix] + MAL [cytosol]
Catalysed by: Slc25a10 [mitochondrial inner membrane], dicarboxylic acid transmembrane transporter activity
Where:
  MAL = (S)-malate(2-)
Evidence (PubMed): 29211846, 10585886
Follows, from another pathway: fumarate + H2O => (S)-malate (in Citric acid cycle (TCA cycle))
Followed by: step 4, step 2
Leads on, in another pathway, to: ME1 tetramer decarboxylates MAL to PYR (in Pyruvate metabolism)

Step 2: SLC25A1 exchanges CIT and MAL
Reaction: Citrate [mitochondrial matrix] + MAL [cytosol] -> Citrate [cytosol] + MAL [mitochondrial matrix]
Catalysed by: SLC25A1 [mitochondrial inner membrane], tricarboxylic acid transmembrane transporter activity (active unit: Slc25a1)
Where:
  SLC25A1 = any of Slc25a1
Evidence (PubMed): 37051670, 35842872, 19787704, 26870663, 37209873, 23393310, 29031613
Follows, from another pathway: CS acetylates OA to citrate (in Citric acid cycle (TCA cycle))
Followed by: step 1, step 3
Leads on, in another pathway, to: ACLY tetramer transforms CIT to Ac-CoA (in Fatty acyl-CoA biosynthesis)

Step 3: (S)-malate(in) + 2-oxoglutarate(out) => (S)-malate(out) + 2-oxoglutarate(in)
Reaction: MAL [mitochondrial matrix] + 2OG [cytosol] -> 2OG [mitochondrial matrix] + MAL [cytosol]
Catalysed by: SLC25A11 homodimer [mitochondrial inner membrane], oxoglutarate:malate antiporter activity
Where:
  2OG = 2-oxoglutarate(2-)
  SLC25A11 homodimer = complex of 2 Slc25a11
Evidence (PubMed): 16920706, 8597574, 4687397
Followed by: step 4, step 2
Leads on, in another pathway, to: ME1 tetramer decarboxylates MAL to PYR (in Pyruvate metabolism)

Step 4: (S)-malate(in) + sulfate(out) = (S)-malate(out) + sulfate(in)
Reaction: SO4(2-) [mitochondrial matrix] + MAL [cytosol] -> MAL [mitochondrial matrix] + SO4(2-) [cytosol]
Catalysed by: Slc25a10 [mitochondrial inner membrane], dicarboxylic acid transmembrane transporter activity
Where:
  SO4(2-) = sulfate
Evidence (PubMed): 10585886, 4441366
Follows, from another pathway: Sulfite is oxidized to sulfate (in Sulfide oxidation to sulfate)
Followed by: step 1, step 3

Step 5: SLC25A1 may exchange mitochondrial PEP for cytosolic anion
Reaction: PEP [mitochondrial matrix] + organic anion [cytosol] -> PEP [cytosol] + organic anion [mitochondrial matrix]
Catalysed by: SLC25A1 [mitochondrial inner membrane], tricarboxylic acid transmembrane transporter activity (active unit: Slc25a1)
Where:
  PEP = phosphonatoenolpyruvate
Evidence (PubMed): 34520823, 34020084, 4716993, 4745729, 11945784, 7470147, 4719206, 11946196, 35728586, 1252077
Follows, from another pathway: PCK2 phosphorylates OA to yield PEP (in Gluconeogenesis)
Leads on, in another pathway, to: Enolase dimers (ENO1,2,3) convert PEP to 2PG (in Gluconeogenesis)

Step 6: acetate(out) + 2 Na(+)(out) = acetate(in) + 2 Na(+)(in)
Reaction: monocarboxylates transported by SLC5A8 [extracellular region] + 2 Na+ [extracellular region] -> 2 Na+ [cytosol] + monocarboxylates transported by SLC5A8 [cytosol]
Catalysed by: SLC5A8 [plasma membrane], monocarboxylic acid transmembrane transporter activity
Where:
  monocarboxylates transported by SLC5A8 = any of LACT, CH3COO-, BUT, C2H5COO-, PYR, NCA
  LACT = (S)-lactic acid
  CH3COO- = acetic acid
  BUT = butyrate
  C2H5COO- = propionic acid
  PYR = pyruvate
  NCA = nicotinate
Evidence (PubMed): 33353981, 15090606, 14966140
Follows, from another pathway: SLC22A12 exchanges extracellular urate for cytosolic LACT (in Organic anion transport by SLC22 transporters); lactate + H+ [cytosol] <=> lactate + H+ [extracellular] (in Proton-coupled monocarboxylate transport)
Leads on, in another pathway, to: SLC22A12 exchanges extracellular urate for cytosolic LACT (in Organic anion transport by SLC22 transporters); NAPRT1 dimer transfers PRIB to NCA to form NAMN (in Nicotinate metabolism)

Step 7: SLC5A12 cotransports Na+ with LACT, PYR, NCA from extracellular region to cytosol
Reaction: LACT, PYR, NCA [extracellular region] + Na+ [extracellular region] -> LACT, PYR, NCA [cytosol] + Na+ [cytosol]
Catalysed by: Slc5a12 [plasma membrane], organic acid:sodium symporter activity
Where:
  LACT, PYR, NCA = any of LACT, PYR, NCA
Evidence (PubMed): 17692818
Follows, from another pathway: SLC22A12 exchanges extracellular urate for cytosolic LACT (in Organic anion transport by SLC22 transporters); lactate + H+ [cytosol] <=> lactate + H+ [extracellular] (in Proton-coupled monocarboxylate transport)
Leads on, in another pathway, to: SLC22A12 exchanges extracellular urate for cytosolic LACT (in Organic anion transport by SLC22 transporters); lactate + H+ [cytosol] <=> lactate + H+ [extracellular] (in Proton-coupled monocarboxylate transport)

Step 8: Proton-coupled sialic acid co-transport
Reaction: SA [lysosomal lumen] + H+ [lysosomal lumen] -> SA [cytosol] + H+ [cytosol]
Catalysed by: Slc17a5 [lysosomal membrane], sialic acid:proton symporter activity
Where:
  SA = N-acetylneuraminate
Evidence (PubMed): 10947946, 11751519, 10581036
Follows, from another pathway: NEU1 hydrolyses Neu5Ac from glycoconjugates (in Sialic acid metabolism)
Leads on, in another pathway, to: NPL cleaves Neu5Ac,Neu5Gc to ManNAc,ManNGc and pyruvate (in Sialic acid metabolism)

Members (6): Slc17a5, Slc25a1, Slc25a10, Slc25a11, Slc5a12, Slc5a8